Organism: Paenibacillus hemerocallicola. Proteins placed by automatic annotation (unreviewed entries).

Member: preQ1 synthase (EC 1.7.1.13). Genes: queF (FE784_14685, A0A5C4T8Q4)
  7-aminomethyl-7-carbaguanine + 2 NADP(+) = 7-cyano-7-carbaguanine + 2 NADPH + 3 H(+) [RHEA:13409]
Member: tRNA-guanosine(34) preQ1 transglycosylase (EC 2.4.2.29). Genes: tgt (FE784_04470, A0A5C4TFR5)
  7-aminomethyl-7-carbaguanine + guanosine(34) in tRNA = 7-aminomethyl-7-carbaguanosine(34) in tRNA + guanine [RHEA:24104]
Member: S-adenosylmethionine:tRNA ribosyltransferase-isomerase (EC 2.4.99.17). Genes: queA (FE784_04475, A0A5C4TEW4)
  7-aminomethyl-7-carbaguanosine(34) in tRNA + S-adenosyl-L-methionine = epoxyqueuosine(34) in tRNA + adenine + L-methionine + 2 H(+) [RHEA:32155]

Pathway: tRNA-queuosine biosynthesis (trna modification) in Paenibacillus hemerocallicola.
